Lelliottia_amnigena_S18_bc18_testmultiplegenomes (TheMEMOLab/SalmonMicrobialGenomeAtlas_SMGA): superpathway of chorismate metabolism
Organism: Lelliottia amnigena
7 reactions and 7 genes.
The model file names no subsystems; reactions are grouped by the subsystem or pathway that their identifiers have in BiGG, VMH, KEGG or MetaCyc, so a group may be only a fragment of its pathway.

reaction | equation | compartment | EC | gene rule | PMID
GTP 7 8 8 9 dihydrolase | H2O + GTP => H+ + Formate + 2-Amino-4-hydroxy-6-(erythro-1,2,3-trihydroxypropyl)dihydropteridine triphosphate | cytosol | 3.5.4.16 | Lelliottia_amnigena_S18_bc18__testmultiplegenomes.RAST.CDS.1169 | -
ENTF RXNc | ATP + L-Serine => Diphosphate + L-seryl-AMP | cytosol | 2.7.7.- | Lelliottia_amnigena_S18_bc18__testmultiplegenomes.RAST.CDS.4062 or Lelliottia_amnigena_S18_bc18__testmultiplegenomes.RAST.CDS.4061 | -
ATP 2 3 dihydroxybenzoate adenylyltransferase | ATP + 2,3-Dihydroxybenzoate => Diphosphate + (2,3-Dihydroxybenzoyl)adenylate | cytosol | 2.7.7.58 | Lelliottia_amnigena_S18_bc18__testmultiplegenomes.RAST.CDS.4069 | -
1 4 dihydroxy 2 naphthoate octaprenyltransferase | 1,4-Dihydroxy-2-naphthoate + All-trans-Octaprenyl diphosphate => Diphosphate + CO2 + 2-Demethylmenaquinol 8 | cytosol | 2.5.1.74 | Lelliottia_amnigena_S18_bc18__testmultiplegenomes.RAST.CDS.2706 | -
ADOMET DMK METHYLTRANSFER RXNc | S-Adenosyl-L-methionine + 2-Demethylmenaquinol 8 <=> H+ + S-Adenosyl-L-homocysteine + Menaquinol 8 | cytosol | 2.1.1.163 | Lelliottia_amnigena_S18_bc18__testmultiplegenomes.RAST.CDS.2614 | -
5 demethylubiquinone 8 methyltransferase | S-Adenosyl-L-methionine + 2-Octaprenyl-3-methyl-5-hydroxy-6-methoxy-1,4-benzoquinol <=> H+ + S-Adenosyl-L-homocysteine + Ubiquinol-8 | cytosol | 2.1.1.64 | Lelliottia_amnigena_S18_bc18__testmultiplegenomes.RAST.CDS.1231 | -
2 OCTAPRENYL METHOXY BENZOQ METH RXNc | S-Adenosyl-L-methionine + 2-Octaprenyl-6-methoxy-1,4-benzoquinol <=> H+ + S-Adenosyl-L-homocysteine + 2-Octaprenyl-3-methyl-6-methoxy- 1,4-benzoquinol | cytosol | 2.1.1.201 | Lelliottia_amnigena_S18_bc18__testmultiplegenomes.RAST.CDS.2614 | -

Genes: Lelliottia_amnigena_S18_bc18__testmultiplegenomes.RAST.CDS.1169, Lelliottia_amnigena_S18_bc18__testmultiplegenomes.RAST.CDS.4062, Lelliottia_amnigena_S18_bc18__testmultiplegenomes.RAST.CDS.4061, Lelliottia_amnigena_S18_bc18__testmultiplegenomes.RAST.CDS.4069, Lelliottia_amnigena_S18_bc18__testmultiplegenomes.RAST.CDS.2614, Lelliottia_amnigena_S18_bc18__testmultiplegenomes.RAST.CDS.2706, Lelliottia_amnigena_S18_bc18__testmultiplegenomes.RAST.CDS.1231